Phosphatidylglycerol biosynthesis in Microchloropsis gaditana

Class: Phospholipid metabolism. Proteins placed by automatic annotation (unreviewed entries).

Sub-pathway: phosphatidylglycerol from CDP-diacylglycerol
Step 1 of 2: CDP-diacylglycerol--glycerol-3-phosphate 1-phosphatidyltransferase (EC 2.7.8.5). Genes: Naga_101812g1 (W7TRR4), Naga_101156g2 (W7U7P0)
  a CDP-1,2-diacyl-sn-glycerol + sn-glycerol 3-phosphate = a 1,2-diacyl-sn-glycero-3-phospho-(1'-sn-glycero-3'-phosphate) + CMP + H(+) [RHEA:12593]
